EMBL GEMs Desulfovibrio hydrothermalis AM13 DSM 14728: PHAs Metabolism
Organism: Desulfovibrio hydrothermalis AM13 DSM 14728
10 reactions and 1 gene.
The model file names no subsystems; reactions are grouped by the subsystem or pathway that their identifiers have in BiGG, VMH, KEGG or MetaCyc, so a group may be only a fragment of its pathway.

- (R)-3-Hydroxydecanoyl-[acyl-carrier protein] + CoA <=> Acyl carrier protein + (R)-Hydroxydecanoyl-CoA in the cytosol. 3 Hydroxyacyl ACPCoA Transacylase, no gene assigned.
- (R)-3-Hydroxydodecanoyl-[acyl-carrier protein] + CoA <=> Acyl carrier protein + (R)-3-Hydroxydodecanoyl-CoA in the cytosol. 3 Hydroxyacyl ACPCoA Transacylase, no gene assigned.
- (R)-3-Hydroxytetradecanoyl-[acyl-carrier protein] + CoA <=> Acyl carrier protein + (R)-3-hydroxytetradecanoyl-coa in the cytosol. 3 Hydroxyacyl ACPCoA Transacylase, no gene assigned.
- (R)-3-Hydroxyhexanoyl-[acyl-carrier protein] + CoA <=> Acyl carrier protein + (R)-Hydroxyhexanoyl-CoA in the cytosol. 3 Hydroxyacyl ACPCoA Transacylase, no gene assigned.
- (R)-3-Hydroxyoctanoyl-[acyl-carrier protein] + CoA <=> Acyl carrier protein + (R)-Hydroxyoctanoyl-CoA in the cytosol. 3 Hydroxyacyl ACPCoA Transacylase, no gene assigned.
- 3-Oxooctanoyl-CoA + H+ + NADPH <=> NADP+ + (R)-Hydroxyoctanoyl-CoA in the cytosol. 3R  3 Hydroxyacyl CoANADP oxidoreductase (EC 1.1.1.36), encoded by WP_015336041.1.
- 3-Oxohexanoyl-CoA + H+ + NADPH <=> NADP+ + (R)-Hydroxyhexanoyl-CoA in the cytosol. 3R  3 Hydroxyacyl CoANADP oxidoreductase (EC 1.1.1.36), encoded by WP_015336041.1.
- 3-Oxotetradecanoyl-CoA + H+ + NADPH <=> NADP+ + (R)-3-hydroxytetradecanoyl-coa in the cytosol. 3R  3 Hydroxyacyl CoANADP oxidoreductase (EC 1.1.1.36), encoded by WP_015336041.1.
- 3-Oxododecanoyl-CoA + H+ + NADPH <=> NADP+ + (R)-3-Hydroxydodecanoyl-CoA in the cytosol. R  Hydroxyacyl CoANADP oxidoreductase, encoded by WP_015336041.1.
- 3-Oxodecanoyl-CoA + H+ + NADPH <=> NADP+ + (R)-Hydroxydecanoyl-CoA in the cytosol. 3R  3 Hydroxyacyl CoANADP oxidoreductase (EC 1.1.1.36), encoded by WP_015336041.1.